A KEGG organism pathway
Organism: Pseudodesulfovibrio nedwellii (Prokaryotes > Bacteria > Thermodesulfobacteriota > Pseudodesulfovibrio)
Genes are placed on KEGG's reference pathway by orthology. The organism may not use every step.

[Reaction sequence 1 (genes listed for only part of it)]
1) Formaldehyde => Glycerone. Reaction R01440. No gene is listed for this step.
2) Glycerone => Glycerone phosphate. Reaction R01011. No gene is listed for this step.
3) Glycerone phosphate <=> D-Fructose 1,6-bisphosphate. D-Fructose 1,6-bisphosphate <=> Glycerone phosphate + D-Glyceraldehyde 3-phosphate (R01068, EC 4.1.2.13). Catalysed by fructose-bisphosphate aldolase, class II: SYK_17250; fructose-bisphosphate aldolase, class I: aroA'_2 (SYK_21880); fructose-bisphosphate aldolase / 2-amino-3,7-dideoxy-D-threo-hept-6-ulosonate synthase: aroA'_1 (SYK_09670), aroA'_3 (SYK_31790).
4) D-Fructose 1,6-bisphosphate => D-Fructose 6-phosphate. D-Fructose 1,6-bisphosphate + H2O <=> D-Fructose 6-phosphate + Orthophosphate (R00762, EC 3.1.3.11). Catalysed by fructose-1,6-bisphosphatase II: glpX (SYK_24760); fructose-1,6-bisphosphatase I: fbp (SYK_03530).

[Further reactions]
* Glycine => L-Serine. 5,10-Methylenetetrahydrofolate + Glycine + H2O <=> Tetrahydrofolate + L-Serine (R00945, EC 2.1.2.1). Catalysed by glycine hydroxymethyltransferase: glyA (SYK_17910).
* 2-Phospho-D-glycerate <=> Phosphoenolpyruvate. 2-Phospho-D-glycerate <=> Phosphoenolpyruvate + H2O (R00658, EC 4.2.1.11). Catalysed by enolase 1/2/3: eno (SYK_24670).
* CO2 => Formylmethanofuran. Formylmethanofuran + 2 Oxidized ferredoxin + H2O <=> Methanofuran + 2 Reduced ferredoxin + CO2 + 2 H+ (R03015, EC 1.2.7.12). Catalysed by formylmethanofuran dehydrogenase subunit E: SYK_00920, SYK_13290, SYK_15920, SYK_20480, SYK_28980.
* Coenzyme M 7-mercaptoheptanoylthreonine-phosphate heterodisulfide => Coenzyme B + Coenzyme M. Coenzyme B + Coenzyme M + 2 Oxidized ferredoxin <=> Coenzyme M 7-mercaptoheptanoylthreonine-phosphate heterodisulfide + 2 Reduced ferredoxin + 2 H+ (R11931, EC 1.8.7.3). Catalysed by heterodisulfide reductase subunit A2: SYK_07320; heterodisulfide reductase subunit B2: SYK_07270; heterodisulfide reductase subunit C2: SYK_07280.
* Coenzyme M 7-mercaptoheptanoylthreonine-phosphate heterodisulfide => Coenzyme B + Coenzyme M. Coenzyme B + Coenzyme M + 2 Coenzyme F420 + 2 Reduced ferredoxin + 2 H+ <=> Coenzyme M 7-mercaptoheptanoylthreonine-phosphate heterodisulfide + 2 Reduced coenzyme F420 + 2 Oxidized ferredoxin (R11928, EC 1.8.98.4). Catalysed by heterodisulfide reductase subunit A2: SYK_07320; heterodisulfide reductase subunit B2: SYK_07270; heterodisulfide reductase subunit C2: SYK_07280.
* Coenzyme M 7-mercaptoheptanoylthreonine-phosphate heterodisulfide => Coenzyme B + Coenzyme M. Coenzyme B + Coenzyme M + 2 Reduced ferredoxin + 2 H+ <=> Coenzyme M 7-mercaptoheptanoylthreonine-phosphate heterodisulfide + 2 Oxidized ferredoxin + 2 Hydrogen (R11943, EC 1.8.98.5). Catalysed by heterodisulfide reductase subunit A2: SYK_07320; heterodisulfide reductase subunit B2: SYK_07270; heterodisulfide reductase subunit C2: SYK_07280; F420-non-reducing hydrogenase iron-sulfur subunit: mvhD (SYK_07310).
* Coenzyme M 7-mercaptoheptanoylthreonine-phosphate heterodisulfide => Coenzyme B + Coenzyme M. Coenzyme B + Coenzyme M + 2 Reduced ferredoxin + 2 CO2 + 2 H+ <=> Coenzyme M 7-mercaptoheptanoylthreonine-phosphate heterodisulfide + 2 Oxidized ferredoxin + 2 Formate (R11944, EC 1.8.98.6). Catalysed by formate dehydrogenase (coenzyme F420) beta subunit: SYK_07300; heterodisulfide reductase subunit A2: SYK_07320; heterodisulfide reductase subunit B2: SYK_07270; heterodisulfide reductase subunit C2: SYK_07280; F420-non-reducing hydrogenase iron-sulfur subunit: mvhD.
* Acetate <=> Acetyl phosphate. ATP + Acetate <=> ADP + Acetyl phosphate (R00315, EC 2.7.2.1). Catalysed by acetate kinase: ackA_1 (SYK_05470), ackA_2 (SYK_11530).
* Acetyl phosphate <=> Acetyl-CoA. Acetyl-CoA + Orthophosphate <=> CoA + Acetyl phosphate (R00230, EC 2.3.1.8). Catalysed by phosphate acetyltransferase: pta_1 (SYK_05480), pta_2 (SYK_11520).
* Acetate <=> Acetyl-CoA. ATP + Acetate + CoA <=> AMP + Diphosphate + Acetyl-CoA (R00235, EC 6.2.1.1). Catalysed by acetyl-CoA synthetase: acs (SYK_26140), acsA (SYK_26450), SYK_27270.
* (5-Formylfuran-3-yl)methyl phosphate => [5-(Aminomethyl)furan-3-yl]methyl phosphate. (5-Formylfuran-3-yl)methyl phosphate + L-Alanine <=> [5-(Aminomethyl)furan-3-yl]methyl phosphate + Pyruvate (R11038, EC 2.6.1.108). Catalysed by (5-formylfuran-3-yl)methyl phosphate transaminase: SYK_12940.
* D-Fructose 6-phosphate => D-Fructose 1,6-bisphosphate. ATP + D-Fructose 6-phosphate <=> ADP + D-Fructose 1,6-bisphosphate (R00756, EC 2.7.1.11). Catalysed by 6-phosphofructokinase 1: pfkA_1 (SYK_21150), pfkA_2 (SYK_23080).
* O-Phospho-L-serine => L-Serine. O-Phospho-L-serine + H2O <=> L-Serine + Orthophosphate (R00582, EC 3.1.3.3). Catalysed by phosphoserine phosphatase: SYK_20410.
* CO2 <=> CO. CO + H2O + 2 Oxidized ferredoxin <=> CO2 + 2 Reduced ferredoxin + 2 H+ (R07157, EC 1.2.7.4). Catalysed by anaerobic carbon-monoxide dehydrogenase iron sulfur subunit: SYK_05950; anaerobic carbon-monoxide dehydrogenase catalytic subunit: cooS (SYK_25290).
* L-Serine => 5,10-Methylenetetrahydromethanopterin. L-Serine + 5,6,7,8-Tetrahydromethanopterin <=> 5,10-Methylenetetrahydromethanopterin + Glycine + H2O (R09099, EC 2.1.2.1). Catalysed by glycine hydroxymethyltransferase: glyA.
* 2-Phospho-D-glycerate <=> 3-Phospho-D-glycerate (R01518, EC 5.4.2.11, 5.4.2.12). Catalysed by 2,3-bisphosphoglycerate-independent phosphoglycerate mutase: gpmI (SYK_03820); 2,3-bisphosphoglycerate-dependent phosphoglycerate mutase: SYK_23370; 2,3-bisphosphoglycerate-independent phosphoglycerate mutase: SYK_07580.
* CO2 => Formate. Formate + NADP+ <=> CO2 + NADPH + H+ (R00134, EC 1.17.1.10). Catalysed by formate dehydrogenase (NADP+) alpha subunit: SYK_15590; formate dehydrogenase (NADP+) beta subunit: SYK_05490, SYK_08600.
* Formate => CO2. Formate + NAD+ <=> H+ + CO2 + NADH (R00519, EC 1.17.1.9). Catalysed by formate dehydrogenase major subunit: fdnG-1 (SYK_25450), fdnG-3 (SYK_29000), fdhA (SYK_30420); formate dehydrogenase iron-sulfur subunit: SYK_01420, SYK_25460, SYK_29010, SYK_30410; formate dehydrogenase subunit gamma: fdoI (SYK_26210).
* Formate => CO2. Formate + Coenzyme F420 <=> CO2 + Reduced coenzyme F420 (R10797, EC 1.17.98.3). Catalysed by formate dehydrogenase (coenzyme F420) beta subunit: SYK_07300.
* Formylmethanofuran => Formate. Formylmethanofuran + H2O <=> Formate + Methanofuran (R08060, EC 1.2.7.12). Catalysed by formylmethanofuran dehydrogenase subunit E: SYK_00920, SYK_13290, SYK_15920, SYK_20480, SYK_28980.
* Pyruvate => Phosphoenolpyruvate. ATP + Pyruvate + H2O <=> AMP + Phosphoenolpyruvate + Orthophosphate (R00199, EC 2.7.9.2). Catalysed by pyruvate, water dikinase: SYK_04960, SYK_13720, SYK_14730, SYK_30070.
* Trimethylamine N-oxide => Trimethylamine. Trimethylamine + 2 Ferricytochrome c + H2O <=> Trimethylamine N-oxide + 2 Ferrocytochrome c + 2 H+ (R02560, EC 1.7.2.3). Catalysed by trimethylamine-N-oxide reductase (cytochrome c): SYK_01010.

[Other genes on the map]
* SYK_00990: cytochrome c-type protein [K03532]
* torD (SYK_01000): chaperone protein TorD [K03533]

Name of this pathway: Methane metabolism - Pseudodesulfovibrio nedwellii
KEGG pathway pnw00680
Class: Metabolism > Energy metabolism
